Chorismate biosynthesis in Streptomyces sviceus ATCC 29083

Class: Metabolic intermediate biosynthesis. Proteins placed by automatic annotation (unreviewed entries).

Sub-pathway: chorismate from D-erythrose 4-phosphate and phosphoenolpyruvate
Step 1 of 7: 3-deoxy-7-phosphoheptulonate synthase (EC 2.5.1.54). Genes: SSEG_09874 (B5I2B7)
  D-erythrose 4-phosphate + phosphoenolpyruvate + H2O = 7-phospho-2-dehydro-3-deoxy-D-arabino-heptonate + phosphate [RHEA:14717]
Step 2 of 7: 3-dehydroquinate synthase (EC 4.2.3.4). Genes: aroB (SSEG_09616, B5I012)
  7-phospho-2-dehydro-3-deoxy-D-arabino-heptonate = 3-dehydroquinate + phosphate [RHEA:21968]
Step 3 of 7: 3-dehydroquinate dehydratase (EC 4.2.1.10). Genes: aroQ (SSEG_01783, B5HQU8)
  3-dehydroquinate = 3-dehydroshikimate + H2O [RHEA:21096]
Step 4 of 7: shikimate dehydrogenase (NADP(+)) (EC 1.1.1.25); quinate/shikimate dehydrogenase [NAD(P)(+)] (EC 1.1.1.282); quinate/shikimate dehydrogenase (NAD(+)) (EC 1.1.1.24). Genes: aroE (SSEG_07755, B5I7T7)
  shikimate + NADP(+) = 3-dehydroshikimate + NADPH + H(+) [RHEA:17737]
  L-quinate + NAD(+) = 3-dehydroquinate + NADH + H(+) [RHEA:22364]
  shikimate + NAD(+) = 3-dehydroshikimate + NADH + H(+) [RHEA:17741]
Step 5 of 7: shikimate kinase (EC 2.7.1.71). Genes: aroK (SSEG_09617, B5I013)
  shikimate + ATP = 3-phosphoshikimate + ADP + H(+) [RHEA:13121]
Step 6 of 7: 3-phosphoshikimate 1-carboxyvinyltransferase (EC 2.5.1.19). Genes: aroA (SSEG_00831, B5HN46), aroA (SSEG_00923, B5HND8)
  3-phosphoshikimate + phosphoenolpyruvate = 5-O-(1-carboxyvinyl)-3-phosphoshikimate + phosphate [RHEA:21256]
Step 7 of 7: chorismate synthase (EC 4.2.3.5). Genes: aroC (SSEG_09618, B5I014)
  5-O-(1-carboxyvinyl)-3-phosphoshikimate = chorismate + phosphate [RHEA:21020]
